One subsystem of EMBL GEMs Pseudomonas pohangensis DSM 17875, a genome-scale metabolic model of Pseudomonas pohangensis DSM 17875: 8 reactions and 10 genes.
The model file names no subsystems; reactions are grouped by the subsystem or pathway that their identifiers have in BiGG, VMH, KEGG or MetaCyc, so a group may be only a fragment of its pathway.

1. D-serine dehydrogenase
   NADP+ + D-Serine ⇌ 2-Aminomalonate semialdehyde + H+ + NADPH  (cytosol)
   Genes: WP_090194082.1

2. L-serine dehydrogenase, EC 1.1.1.276
   NADP+ + L-Serine ⇌ 2-Aminomalonate semialdehyde + H+ + NADPH  (cytosol)
   Genes: WP_090194082.1 or WP_090194665.1

3. Phosphoglycerate dehydrogenase, EC 1.1.1.95
   3-Phospho-D-glycerate + NAD+ → 3-Phosphohydroxypyruvate + H+ + NADH  (cytosol)
   Genes: WP_090197234.1

4. Phosphoserine transaminase, EC 2.6.1.52
   3-Phosphohydroxypyruvate + L-Glutamate → 2-Oxoglutarate + O-Phospho-L-serine  (cytosol)
   Genes: WP_090194833.1

5. Phosphoserine phosphatase (L-serine), EC 3.1.3.3
   H2O + O-Phospho-L-serine → Phosphate + L-Serine  (cytosol)
   Genes: WP_090196375.1 or WP_090197206.1 or WP_090197333.1

6. Glycine hydroxymethyltransferase, reversible, EC 2.1.2.1
   L-Serine + 5,6,7,8-Tetrahydrofolate ⇌ Glycine + H2O + 5,10-Methylenetetrahydrofolate  (cytosol)
   Genes: WP_090192750.1

7. L-serine deaminase, EC 4.3.1.19
   L-Serine → Ammonium + Pyruvate  (cytosol)
   Genes: WP_090194730.1

8. Sarcosine oxidase, EC 1.5.3.1
   H2O + O2 + Sarcosine → Formaldehyde + Glycine + Hydrogen peroxide  (cytosol)
   Genes: WP_090194340.1

Subsystem: Glycine and Serine Metabolism